Riboflavin/FAD biosynthesis in Paenibacillus polymyxa SC2

Genome GCF_000164985.3 (Bacilli); 6 of 12 orthologous groups present.

- ribA, GTP cyclohydrolase II (COG0807; EC 3.5.4.25): PPSC2_RS50615 (WP_013373185.1, 254 aa)
- RibD1, Diaminohydroxyphosphoribosylaminopyrimidine deaminase (COG0117; EC 3.5.4.26): PPSC2_RS50610 (WP_013373184.1, 366 aa)
- RibD2, 5-amino-6-(5-phosphoribosylamino)uracil reductase (COG1985; EC 1.1.1.193): PPSC2_RS50610 (WP_013373184.1, 366 aa)
- RibE, 6,7-dimethyl-8-ribityllumazine synthase (COG0054; EC 2.5.1.78): PPSC2_RS43550 (WP_013371724.1, 154 aa)
- RibC, Riboflavin synthase (COG0307; EC 2.5.1.9): PPSC2_RS43560 (WP_013371726.1, 221 aa)
- RibF1, FAD synthase (COG0196; EC 2.7.7.2): PPSC2_RS38850 (WP_013370726.1, 312 aa)
Not found in this genome: gch3 (COG2429), ArfB (COG1402), RibB (COG0108), RibCA (COG1731), RifK (COG1339), RibL (COG0615)
